Ribosome - Portunus trituberculatus (swimming crab)
KEGG pathway ptru03010
Organism: Portunus trituberculatus (swimming crab) (Eukaryotes > Animals > other Arthropods > Crustaceans)
Derived from the reference map by orthology, which does not show that the pathway is active here.
Class: Genetic Information Processing > Translation

## Genes
123500572: small subunit ribosomal RNA [K01979]
123500586: small subunit ribosomal RNA [K01979]
123500593: small subunit ribosomal RNA [K01979]
123500595: small subunit ribosomal RNA [K01979]
123500597: small subunit ribosomal RNA [K01979]
123500600: small subunit ribosomal RNA [K01979]
123500610: small subunit ribosomal RNA [K01979]
123500615: small subunit ribosomal RNA [K01979]
123500622: small subunit ribosomal RNA [K01979]
123500573: large subunit ribosomal RNA [K01982]
123500598: large subunit ribosomal RNA [K01982]
123500601: large subunit ribosomal RNA [K01982]
123500602: large subunit ribosomal RNA [K01982]
123500605: large subunit ribosomal RNA [K01982]
123500611: large subunit ribosomal RNA [K01982]
123500620: large subunit ribosomal RNA [K01982]
123500623: large subunit ribosomal RNA [K01982]
123501018: large subunit ribosomal RNA [K01982]
123500294: 5S ribosomal RNA [K01981]
123500647: 5S ribosomal RNA [K01981]
123500650: 5S ribosomal RNA [K01981]
123500653: 5S ribosomal RNA [K01981]
123500656: 5S ribosomal RNA [K01981]
123500661: 5S ribosomal RNA [K01981]
123500676: 5S ribosomal RNA [K01981]
123500681: 5S ribosomal RNA [K01981]
123500683: 5S ribosomal RNA [K01981]
123500685: 5S ribosomal RNA [K01981]
123500688: 5S ribosomal RNA [K01981]
123500700: 5S ribosomal RNA [K01981]
123500709: 5S ribosomal RNA [K01981]
123500713: 5S ribosomal RNA [K01981]
123500731: 5S ribosomal RNA [K01981]
123500732: 5S ribosomal RNA [K01981]
123500733: 5S ribosomal RNA [K01981]
123500734: 5S ribosomal RNA [K01981]
123500739: 5S ribosomal RNA [K01981]
123500750: 5S ribosomal RNA [K01981]
123500751: 5S ribosomal RNA [K01981]
123500752: 5S ribosomal RNA [K01981]
123500753: 5S ribosomal RNA [K01981]
123500762: 5S ribosomal RNA [K01981]
123500763: 5S ribosomal RNA [K01981]
123500764: 5S ribosomal RNA [K01981]
123500770: 5S ribosomal RNA [K01981]
123500771: 5S ribosomal RNA [K01981]
123500779: 5S ribosomal RNA [K01981]
123500780: 5S ribosomal RNA [K01981]
123500781: 5S ribosomal RNA [K01981]
123500782: 5S ribosomal RNA [K01981]
123500783: 5S ribosomal RNA [K01981]
123500784: 5S ribosomal RNA [K01981]
123500792: 5S ribosomal RNA [K01981]
123500793: 5S ribosomal RNA [K01981]
123500794: 5S ribosomal RNA [K01981]
123500795: 5S ribosomal RNA [K01981]
123500798: 5S ribosomal RNA [K01981]
123500806: 5S ribosomal RNA [K01981]
123500807: 5S ribosomal RNA [K01981]
123500818: 5S ribosomal RNA [K01981]
123500819: 5S ribosomal RNA [K01981]
123500826: 5S ribosomal RNA [K01981]
123500827: 5S ribosomal RNA [K01981]
123500834: 5S ribosomal RNA [K01981]
123500839: 5S ribosomal RNA [K01981]
123500842: 5S ribosomal RNA [K01981]
123500849: 5S ribosomal RNA [K01981]
123500850: 5S ribosomal RNA [K01981]
123500857: 5S ribosomal RNA [K01981]
123500858: 5S ribosomal RNA [K01981]
123500859: 5S ribosomal RNA [K01981]
123500862: 5S ribosomal RNA [K01981]
123500875: 5S ribosomal RNA [K01981]
123500878: 5S ribosomal RNA [K01981]
123500884: 5S ribosomal RNA [K01981]
123500893: 5S ribosomal RNA [K01981]
123500902: 5S ribosomal RNA [K01981]
123500903: 5S ribosomal RNA [K01981]
123500907: 5S ribosomal RNA [K01981]
123500913: 5S ribosomal RNA [K01981]
123500917: 5S ribosomal RNA [K01981]
123500923: 5S ribosomal RNA [K01981]
123500924: 5S ribosomal RNA [K01981]
123500925: 5S ribosomal RNA [K01981]
123500932: 5S ribosomal RNA [K01981]
123500933: 5S ribosomal RNA [K01981]
123500939: 5S ribosomal RNA [K01981]
123500940: 5S ribosomal RNA [K01981]
123500941: 5S ribosomal RNA [K01981]
123500948: 5S ribosomal RNA [K01981]
123502217: 5S ribosomal RNA [K01981]
123503879: 5S ribosomal RNA [K01981]
123504675: 5S ribosomal RNA [K01981]
123510373: 5S ribosomal RNA [K01981]
123511704: 5S ribosomal RNA [K01981]
123511715: 5S ribosomal RNA [K01981]
123515242: 5S ribosomal RNA [K01981]
123517217: 5S ribosomal RNA [K01981]
s-rRNA: s-rRNA [K26191]
l-rRNA: l-rRNA [K26192]
sta (123499085): 40S ribosomal protein SA-like [K02998]
RpS2 (123510797): 40S ribosomal protein S2 [K02981]
RpS3 (123513911): 40S ribosomal protein S3-like [K02985]
RpS3A (123513611): LOW QUALITY PROTEIN: 40S ribosomal protein S3a-like [K02984]
RpS4 (123518452): 40S ribosomal protein S4-like [K02987]
123503739: 40S ribosomal protein S5 isoform X1 [K02989]
RpS6 (123501374): 40S ribosomal protein S6-like [K02991]
RpS7 (123514195): 40S ribosomal protein S7-like [K02993]
RpS8 (123506724): 40S ribosomal protein S8 isoform X1 [K02995]
RpS9 (123502072): 40S ribosomal protein S9-like [K02997]
123507653: 40S ribosomal protein S10-like [K02947]
RpS11 (123499473): 40S ribosomal protein S11-like isoform X1 [K02949]
RpS12 (123505251): 40S ribosomal protein S12-like [K02951]
RpS13 (123520206): 40S ribosomal protein S13 [K02953]
123510822: 40S ribosomal protein S14 [K02955]
RpS15 (123505465): 40S ribosomal protein S15-like [K02958]
123516470: 40S ribosomal protein S15-like [K02958]
123501215: 40S ribosomal protein S15Aa [K02957]
RpS16 (123513569): 40S ribosomal protein S16-like [K02960]
RpS17 (123518259): 40S ribosomal protein S17-like [K02962]
RpS18 (123504471): 40S ribosomal protein S18 isoform X1 [K02964]
123506103: 40S ribosomal protein S19-like isoform X1 [K02966]
RpS20 (123519445): 40S ribosomal protein S20-like [K02969]
RpS23 (123513679): 40S ribosomal protein S23 [K02973]
RpS24 (123506266): 40S ribosomal protein S24-like [K02974]
RpS25 (123504959): 40S ribosomal protein S25-like [K02975]
RpS26 (123509316): 40S ribosomal protein S26-like [K02976]
RpS27 (123512246): 40S ribosomal protein S27 [K02978]
RpS27A (123506082): ubiquitin-40S ribosomal protein S27a [K02977]
123514398: 40S ribosomal protein S28-like [K02979]
Rack1 (123502814): guanine nucleotide-binding protein subunit beta-like protein [K14753]
mRpS2 (123505338): 28S ribosomal protein S2, mitochondrial-like isoform X1 [K02967]
mRpS5 (123512536): 28S ribosomal protein S5, mitochondrial-like [K02988]
mRpS6 (123503981): probable 28S ribosomal protein S6, mitochondrial [K02990]
mRpS7 (123509170): LOW QUALITY PROTEIN: 28S ribosomal protein S7, mitochondrial-like [K02992]
mRpS9 (123513689): 28S ribosomal protein S9, mitochondrial-like [K02996]
mRpS10 (123501813): 28S ribosomal protein S10, mitochondrial-like [K02946]
mRpS11 (123504159): 28S ribosomal protein S11, mitochondrial-like [K02948]
123507868: 40S ribosomal protein S12, mitochondrial-like [K02950]
mRpS14 (123501915): 28S ribosomal protein S14, mitochondrial-like isoform X1 [K02954]
bonsai (123519687): 28S ribosomal protein S15, mitochondrial-like [K02956]
mRpS16 (123511197): probable 28S ribosomal protein S16, mitochondrial [K02959]
mRpS17 (123517319): 28S ribosomal protein S17, mitochondrial-like isoform X1 [K02961]
mRpS18C (123513501): LOW QUALITY PROTEIN: 28S ribosomal protein S18c, mitochondrial-like [K02963]
mRpS18A (123520155): 28S ribosomal protein S18a, mitochondrial-like [K02963]
mRpS21 (123509818): uncharacterized protein LOC123509818 isoform X1 [K02970]
mRpS18B (123510289): 28S ribosomal protein S18b, mitochondrial-like isoform X1 [K16174]
mRpS23 (123517171): 28S ribosomal protein S23, mitochondrial-like [K17402]
mRpS24 (123518646): 28S ribosomal protein S24, mitochondrial-like isoform X1 [K17403]
mRpS25 (123499696): probable 28S ribosomal protein S25, mitochondrial [K17404]
mRpS26 (123507856): probable 28S ribosomal protein S26, mitochondrial [K17405]
123515359: LOW QUALITY PROTEIN: uncharacterized protein LOC123515359 [K17406]
mRpS28 (123516914): 28S ribosomal protein S28, mitochondrial-like isoform X1 [K17407]
mRpS29 (123502921): 28S ribosomal protein S29, mitochondrial-like isoform X1 [K17408]
mRpS30 (123516210): LOW QUALITY PROTEIN: 28S ribosomal protein S30, mitochondrial-like [K17409]
mRpS31 (123505723): 28S ribosomal protein S31, mitochondrial-like [K17410]
mRpS33 (123504983): 28S ribosomal protein S33, mitochondrial-like [K17411]
mRpS34 (123509527): uncharacterized protein LOC123509527 [K17412]
mRpS35 (123503705): 28S ribosomal protein S35, mitochondrial-like [K17413]
123509804: 28S ribosomal protein S36, mitochondrial-like [K17414]
123502651: coiled-coil-helix-coiled-coil-helix domain-containing protein 1-like [K27290]
123516516: uncharacterized protein LOC123516516 [K16830]
123506597: protein PTCD3 homolog, mitochondrial-like [K17659]
RpL3 (123514786): 60S ribosomal protein L3-like [K02925]
RpL4 (123504766): 60S ribosomal protein L4-A-like [K02930]
RpL5 (123515652): 60S ribosomal protein L5-A-like [K02932]
RpL6 (123502961): 60S ribosomal protein L6-like [K02934]
RpL7 (123515542): 60S ribosomal protein L7-like isoform X1 [K02937]
123509716: LOW QUALITY PROTEIN: 60S ribosomal protein L7a-like [K02936]
RpL8 (123503182): LOW QUALITY PROTEIN: 60S ribosomal protein L8-like [K02938]
RpL9 (123519511): 60S ribosomal protein L9-like [K02940]
RpL10 (123509141): 60S ribosomal protein L10-like [K02866]
RpL10Ab (123518861): 60S ribosomal protein L10a-like [K02865]
RpL11 (123513493): 60S ribosomal protein L11-like [K02868]
123509995: 60S ribosomal protein L12-like [K02870]
123518157: 60S ribosomal protein L12-like [K02870]
RpL13 (123511475): 60S ribosomal protein L13-like isoform X1 [K02873]
RpL13A (123507593): 60S ribosomal protein L13a-like [K02872]
RpL14 (123506037): 60S ribosomal protein L14-like isoform X1 [K02875]
RpL17 (123516586): 60S ribosomal protein L17-like isoform X1 [K02880]
RpL18 (123514766): 60S ribosomal protein L18-like [K02883]
RpL18A (123516795): 60S ribosomal protein L18a-like [K02882]
RpL19 (123503849): 60S ribosomal protein L19-like [K02885]
RpL21 (123511965): 60S ribosomal protein L21-like [K02889]
RpL23 (123501692): 60S ribosomal protein L23 [K02894]
RpL24-like (123504399): probable ribosome biogenesis protein RLP24 [K02896]
RpL24 (123513740): 60S ribosomal protein L24-like [K02896]
RpL26 (123519525): LOW QUALITY PROTEIN: 60S ribosomal protein L26-like [K02898]
RpL27 (123504829): 60S ribosomal protein L27-like isoform X1 [K02901]
RpL27A (123499555): 60S ribosomal protein L27a-like isoform X1 [K02900]
RpL28 (123509472): 60S ribosomal protein L28-like [K02903]
RpL29 (123512373): 60S ribosomal protein L29-1-like [K02905]
RpL30 (123504786): 60S ribosomal protein L30-like [K02908]
RpL31 (123504952): 60S ribosomal protein L31-like [K02910]
RpL32 (123507438): 60S ribosomal protein L32-like [K02912]
123514223: 60S ribosomal protein L34-like [K02915]
RpL35 (123519865): 60S ribosomal protein L35-like [K02918]
RpL35A (123514184): 60S ribosomal protein L35a-like [K02917]
RpL37a (123514817): probable 60S ribosomal protein L37-A [K02922]
RpL37A (123506119): 60S ribosomal protein L37a-like [K02921]
RpL40 (123504458): ubiquitin-60S ribosomal protein L40 [K02927]
RpL36A (123510029): 60S ribosomal protein L44-like isoform X1 [K02929]
RpLP0 (123518235): 60S acidic ribosomal protein P0-like [K02941]
RpLP1 (123502028): 60S acidic ribosomal protein P1-like [K02942]
123498713: 60S acidic ribosomal protein P2-like [K02943]
123500961: 60S acidic ribosomal protein P2-like [K02943]
mRpL1 (123518231): 39S ribosomal protein L1, mitochondrial-like [K02863]
mRpL2 (123501248): LOW QUALITY PROTEIN: 39S ribosomal protein L2, mitochondrial-like [K02886]
mRpL3 (123520708): 39S ribosomal protein L3, mitochondrial-like [K02906]
mRpL4 (123503380): 39S ribosomal protein L4, mitochondrial-like [K02926]
mRpL9 (123510400): 39S ribosomal protein L9, mitochondrial-like isoform X1 [K02939]
mRpL10 (123504844): 39S ribosomal protein L10, mitochondrial-like [K02864]
mRpL12 (123509109): 39S ribosomal protein L12, mitochondrial-like isoform X1 [K02935]
mRpL13 (123515443): 39S ribosomal protein L13, mitochondrial-like [K02871]
mRpL14 (123498087): 39S ribosomal protein L14, mitochondrial-like [K02874]
mRpL15 (123516474): LOW QUALITY PROTEIN: 39S ribosomal protein L15, mitochondrial-like [K02876]
mRpL16 (123519235): 39S ribosomal protein L16, mitochondrial-like [K02878]
mRpL17 (123517705): 39S ribosomal protein L17, mitochondrial-like isoform X1 [K02879]
mRpL18 (123500107): 39S ribosomal protein L18, mitochondrial-like [K02881]
mRpL20 (123505462): 39S ribosomal protein L20, mitochondrial-like isoform X1 [K02887]
mRpL21 (123501257): 39S ribosomal protein L21, mitochondrial-like isoform X1 [K02888]
mRpL22 (123501996): 39S ribosomal protein L22, mitochondrial-like [K02890]
mRpL23 (123519552): probable 39S ribosomal protein L23, mitochondrial [K02892]
mRpL24 (123514618): probable 39S ribosomal protein L24, mitochondrial [K02895]
mRpL27 (123517515): LOW QUALITY PROTEIN: 39S ribosomal protein L27, mitochondrial-like [K02899]
mRpL30 (123514392): uncharacterized protein LOC123514392 isoform X1 [K02907]
mRpL32 (123506587): 39S ribosomal protein L32, mitochondrial-like [K02911]
mRpL34 (123507824): uncharacterized protein LOC123507824 [K02914]
mRpL35 (123514217): uncharacterized protein LOC123514217 isoform X1 [K02916]
mRpL37 (123501136): uncharacterized protein LOC123501136 [K17418]
mRpL38 (123499122): 39S ribosomal protein L38, mitochondrial-like [K17419]
mRpL39 (123508332): 39S ribosomal protein L39, mitochondrial-like isoform X1 [K17420]
mRpL40 (123510745): 39S ribosomal protein L40, mitochondrial-like isoform X1 [K17421]
mRpL41 (123504899): 39S ribosomal protein L41, mitochondrial-like [K17422]
mRpL42 (123509791): 39S ribosomal protein L42, mitochondrial-like [K17423]
mRpL43 (123515461): 39S ribosomal protein L43, mitochondrial-like [K17424]
mRpL44 (123510841): 39S ribosomal protein L44, mitochondrial-like [K17425; EC 3.1.26.-]
mRpL45 (123509504): probable 39S ribosomal protein L45, mitochondrial isoform X1 [K17426]
mRpL46 (123515022): 39S ribosomal protein L46, mitochondrial-like [K17427]
mRpL47 (123512212): 39S ribosomal protein L47, mitochondrial-like [K17428]
mRpL48 (123515591): 39S ribosomal protein L48, mitochondrial-like [K17429]
mRpL49 (123501892): 39S ribosomal protein L49, mitochondrial-like [K17430]
mRpL50 (123513394): uncharacterized protein LOC123513394 [K17431]
mRpL51 (123500721): 39S ribosomal protein L51, mitochondrial-like [K17432]
mRpL52 (123517498): 39S ribosomal protein L52, mitochondrial-like isoform X1 [K17433]
mRpL53 (123519497): uncharacterized protein LOC123519497 [K17434]
mRpL54 (123512793): 39S ribosomal protein L54, mitochondrial-like [K17435]
mRpL55 (123515353): 39S ribosomal protein L55, mitochondrial-like [K17436]
123507829: ribosomal protein 63, mitochondrial-like isoform X1 [K29076]
123512691: peptidyl-tRNA hydrolase ICT1, mitochondrial-like [K15033; EC 3.1.1.29]
123506582: growth arrest and DNA damage-inducible proteins-interacting protein 1-like [K29077]
